Ubiquinone biosynthesis in Roseivivax sediminis

Class: Cofactor biosynthesis. Proteins placed by automatic annotation (unreviewed entries).

Member: 4-hydroxybenzoate polyprenyltransferase (EC 2.5.1.39). Genes: ubiA (SAMN04515678_108169, A0A1I1ZMW0)
  all-trans-octaprenyl diphosphate + 4-hydroxybenzoate = 4-hydroxy-3-(all-trans-octaprenyl)benzoate + diphosphate [RHEA:27782]
Member: 2-methoxy-6-polyprenyl-1,4-benzoquinol methylase (EC 2.1.1.201); demethylmenaquinone methyltransferase (EC 2.1.1.163). Genes: ubiE (SAMN04515678_102207, A0A1I1U8C2)
  a 2-methoxy-6-(all-trans-polyprenyl)benzene-1,4-diol + S-adenosyl-L-methionine = a 5-methoxy-2-methyl-3-(all-trans-polyprenyl)benzene-1,4-diol + S-adenosyl-L-homocysteine + H(+) [RHEA:28286]
  a 2-demethylmenaquinol + S-adenosyl-L-methionine = a menaquinol + S-adenosyl-L-homocysteine + H(+) [RHEA:42640]
Member: 3-demethylubiquinol 3-O-methyltransferase (EC 2.1.1.64); 2-polyprenyl-6-hydroxyphenol methylase (EC 2.1.1.222). Genes: ubiG (SAMN04515678_10968, A0A1I2A318)
  a 3-demethylubiquinol + S-adenosyl-L-methionine = a ubiquinol + S-adenosyl-L-homocysteine + H(+) [RHEA:44380]
  a 3-(all-trans-polyprenyl)benzene-1,2-diol + S-adenosyl-L-methionine = a 2-methoxy-6-(all-trans-polyprenyl)phenol + S-adenosyl-L-homocysteine + H(+) [RHEA:31411]
Other members. Genes: SAMN04515678_102206 (A0A1I1U8P8), SAMN04515678_107150 (A0A1I1YQQ4), SAMN04515678_108213 (A0A1I1ZS69)
